MBD3L2: predicted functional interactions
Reactome functional interaction network. Organism: Homo sapiens.

MBD3L2 has a predicted functional interaction (classifier score) with BCL11A (0.92), MTA3 (0.92), ZNF423 (0.89), ZNF521 (0.89).